Isoprenoid biosynthesis in Periweissella cryptocerci 26KH-42

Genome GCF_004358325.1 (Bacilli); 11 of 18 orthologous groups present.

- GpsA, Glycerol-3-phosphate dehydrogenase (COG0240; EC 1.1.1.94): EQG49_RS05175 (WP_133362970.1, 338 aa)
- GldA, Glycerol dehydrogenase (COG0371; EC 1.1.1.6): EQG49_RS01390 (WP_133362283.1, 370 aa)
- PksG, 3-hydroxy-3-methylglutaryl CoA synthase (COG3425; EC 2.3.3.10): EQG49_RS00895 (WP_133362191.1, 387 aa)
- HMG1, Hydroxymethylglutaryl-CoA reductase (COG1257; EC 1.1.1.34): EQG49_RS08110 (WP_133363510.1, 411 aa)
- ERG12, Mevalonate kinase (COG1577; EC 2.7.1.36): EQG49_RS01860 (WP_133362375.1, 323 aa), EQG49_RS01870 (WP_133362377.1, 364 aa)
- MVD1, Mevalonate pyrophosphate decarboxylase (COG3407; EC 4.1.1.33): EQG49_RS01865 (WP_133362376.1, 325 aa)
- Idi, Isopentenyldiphosphate isomerase (COG1443; EC 5.3.3.2): EQG49_RS00860 (WP_133362184.1, 184 aa)
- LldD, Isopentenyl-diphosphate delta-isomerase (COG1304; EC 5.3.3.2): EQG49_RS00790 (WP_133362170.1, 369 aa), EQG49_RS01875 (WP_133362378.1, 343 aa)
- IspA, Geranylgeranyl pyrophosphate synthase (COG0142; EC 2.5.1.10): EQG49_RS05630 (WP_133363055.1, 328 aa), EQG49_RS09925 (WP_133363831.1, 286 aa)
- IspD, 2-C-methyl-D-erythritol 4-phosphate cytidylyltransferase (COG1211; EC 2.7.7.60): EQG49_RS03575 (WP_133362681.1, 235 aa)
- IspE, 4-diphosphocytidyl-2-C-methyl-D-erythritol 2-phosphate synthase (COG1947; EC 2.7.1.148): EQG49_RS07560 (WP_133363401.1, 284 aa)
Not found in this genome: GlpA (COG0578), DAK1 (COG2376), ERG8 (COG3890), Dxr (COG0743), IspF (COG0245), IspG (COG0821), IspH (COG0761)
